One subsystem of EMBL GEMs Thioalkalivibrio versutus D301, a genome-scale metabolic model of Thioalkalivibrio versutus D301: 3 reactions and 2 genes.
The model file names no subsystems; reactions are grouped by the subsystem or pathway that their identifiers have in BiGG, VMH, KEGG or MetaCyc, so a group may be only a fragment of its pathway.

1. Dihydroneopterin aldolase
   Dihydroneopterin → Glycolaldehyde + 2 Amino 4 hydroxy 6 hydroxymethyl 7 8 dihydropteridine  (cytosol)

2. Dihydropteroate synthase
   4-Aminobenzoate + 2 Amino 4 hydroxy 6 hydroxymethyl 7 8 dihydropteridine → Dihydropteroate + H2O  (cytosol)
   Genes: WP_018176463.1

3. PABB, EC 2.6.1.85
   Chorismate + Ammonium → 4-amino-4-deoxychorismate + H2O  (cytosol)
   Genes: WP_047251157.1

Subsystem: Folate biosynthesis